MapMan bin: Cellular respiration > oxidative phosphorylation > NADH dehydrogenase complex > non-core modules > component NduFS4
Species: Triticum dicoccoides
Database: MapMan bin assignment (PLAZA 5.0)
Identifier: 2.4.1.4.3
Parent bin: Cellular respiration > oxidative phosphorylation > NADH dehydrogenase complex > non-core modules

Genes assigned to this bin (2):
- LOC119354012 (NADH dehydrogenase [ubiquinone] iron-sulfur protein 4, mitochondrial-like)
- TRIDC2BG028550
